Organism: Aurantiacibacter luteus. Proteins placed by automatic annotation (unreviewed entries).

Sub-pathway: glutaryl-CoA from L-lysine
Step 6 of 6: dihydrolipoyllysine-residue succinyltransferase (EC 2.3.1.61). Genes: AAW00_05680 (A0A0G9MYN2)
  N(6)-[(R)-dihydrolipoyl]-L-lysyl-[protein] + succinyl-CoA = N(6)-[(R)-S(8)-succinyldihydrolipoyl]-L-lysyl-[protein] + CoA [RHEA:15213]

Pathway: L-lysine degradation via saccharopine pathway (amino-acid degradation) in Aurantiacibacter luteus.
